Acetyl-CoA biosynthesis in Roseateles oligotrophus

Class: Metabolic intermediate biosynthesis. Proteins placed by automatic annotation (unreviewed entries).

Sub-pathway: acetyl-CoA from acetate
Step 1 of 2: acetate kinase (EC 2.7.2.1). Genes: ackA (HNP55_004300, A0A840LHR1)
  acetate + ATP = acetyl phosphate + ADP [RHEA:11352]
